Threonine and Lysine Metabolism in Lihuaxuella thermophila DSM 46701
Subsystem of EMBL GEMs Lihuaxuella thermophila DSM 46701, a genome-scale metabolic model of Lihuaxuella thermophila DSM 46701. It holds 13 reactions and 16 genes.
The model file names no subsystems; reactions are grouped by the subsystem or pathway that their identifiers have in BiGG, VMH, KEGG or MetaCyc, so a group may be only a fragment of its pathway.

1. Aspartate kinase (ASPK), EC 2.7.2.4
   L-Aspartate + ATP <-> 4-Phospho-L-aspartate + ADP  (cytosol)
   Genes: WP_089966377.1 or WP_089970037.1

2. Aspartate-semialdehyde dehydrogenase (ASAD), EC 1.2.1.11
   L-Aspartate 4-semialdehyde + NADP+ + Phosphate <-> 4-Phospho-L-aspartate + H+ + NADPH  (cytosol)
   Genes: WP_089970038.1

3. Homoserine dehydrogenase (NADPH) (HSDy), EC 1.1.1.3
   L-Homoserine + NADP+ <-> L-Aspartate 4-semialdehyde + H+ + NADPH  (cytosol)
   Genes: WP_089964373.1 or WP_089970538.1

4. Dihydrodipicolinate synthase (DHDPS)
   L-Aspartate 4-semialdehyde + Pyruvate -> 2,3-Dihydrodipicolinate + H+ + 2 H2O  (cytosol)
   Genes: WP_089970034.1

5. Dihydrodipicolinate reductase (NADPH) (DHDPRy), EC 1.3.1.26
   2,3-Dihydrodipicolinate + H+ + NADPH -> NADP+ + 2,3,4,5-Tetrahydrodipicolinate  (cytosol)
   Genes: WP_089969002.1

6. Tetrahydrodipicolinate succinylase (THDPS), EC 2.3.1.117
   H2O + Succinyl-CoA + 2,3,4,5-Tetrahydrodipicolinate -> CoA + N-Succinyl-2-L-amino-6-oxoheptanedioate  (cytosol)

7. Succinyldiaminopimelate transaminase (SDPTA), EC 2.6.1.17
   2-Oxoglutarate + N-Succinyl-LL-2,6-diaminoheptanedioate <-> L-Glutamate + N-Succinyl-2-L-amino-6-oxoheptanedioate  (cytosol)

8. Homoserine kinase (HSK), EC 2.7.1.39
   ATP + L-Homoserine -> ADP + H+ + O-Phospho-L-homoserine  (cytosol)
   Genes: WP_089969189.1

9. Threonine synthase (THRS), EC 4.2.3.1
   H2O + O-Phospho-L-homoserine -> Phosphate + L-Threonine  (cytosol)
   Genes: WP_089969185.1

10. Succinyl-diaminopimelate desuccinylase (SDPDS), EC 3.5.1.18
   H2O + N-Succinyl-LL-2,6-diaminoheptanedioate -> LL-2,6-Diaminoheptanedioate + Succinate  (cytosol)
   Genes: WP_089964344.1 or WP_089968203.1 or WP_089972260.1

11. Diaminopimelate epimerase (DAPE), EC 5.1.1.7
   LL-2,6-Diaminoheptanedioate <-> Meso-2,6-Diaminoheptanedioate  (cytosol)
   Genes: WP_089968747.1

12. Diaminopimelate decarboxylase (DAPDC), EC 4.1.1.20
   Meso-2,6-Diaminoheptanedioate + H+ -> CO2 + L-Lysine  (cytosol)
   Genes: WP_089966735.1 or WP_089967768.1

13. Lysine decarboxylase (LYSDC), EC 4.1.1.18
   H+ + L-Lysine -> 1,5-Diaminopentane + CO2  (cytosol)
   Genes: WP_089971881.1

Genes: WP_089970038.1, WP_089966377.1, WP_089970037.1, WP_089966735.1, WP_089967768.1, WP_089968747.1, WP_089969002.1, WP_089970034.1, WP_089964373.1, WP_089970538.1, WP_089969189.1, WP_089971881.1, WP_089964344.1, WP_089968203.1, WP_089972260.1, WP_089969185.1